Organism: Lichenibacterium ramalinae. Proteins placed by automatic annotation (unreviewed entries).

Sub-pathway: 2-hydroxy-3-oxosuccinate from L-tartrate
Step 1 of 1: tartrate dehydrogenase (EC 1.1.1.93); tartrate decarboxylase (EC 4.1.1.73); D-malate dehydrogenase (decarboxylating) (EC 1.1.1.83). Genes: D3272_20600 (A0A4Q2RC36)
  (2R,3R)-tartrate + NAD(+) = 2-hydroxy-3-oxosuccinate + NADH + H(+) [RHEA:15209]
  (2R,3R)-tartrate + H(+) = (R)-glycerate + CO2 [RHEA:13317]
  tartrate + NAD(+) = 2-hydroxy-3-oxosuccinate + NADH + H(+) [RHEA:18853]
  (R)-malate + NAD(+) = pyruvate + CO2 + NADH [RHEA:18365]
  (2R,3S)-tartrate + NAD(+) = 2-hydroxy-3-oxosuccinate + NADH + H(+) [RHEA:16457]

Pathway: tartrate degradation (carbohydrate acid metabolism) in Lichenibacterium ramalinae.
